Protein translocation > endoplasmic reticulum > GET post-translational insertion system > GET4-GET5 scaffold subcomplex > component SGT2
Musa acuminata, MapMan bin assignment (PLAZA 5.0)

Identifier: 23.3.2.3.2
Parent bin: Protein translocation > endoplasmic reticulum > GET post-translational insertion system > GET4-GET5 scaffold subcomplex

Genes assigned to this bin (1):
- Ma08_g07870
